XMP biosynthesis via de novo pathway in Carex littledalei

Class: Purine metabolism. Proteins placed by automatic annotation (unreviewed entries).

Sub-pathway: XMP from IMP
Step 1 of 1: IMP dehydrogenase (EC 1.1.1.205). Genes: FCM35_KLT13834 (A0A833QDX5)
  IMP + NAD(+) + H2O = XMP + NADH + H(+) [RHEA:11708]
